EMBL GEMs Moorella mulderi DSM 14980: Alanine and Aspartate Metabolism
Organism: Moorella mulderi DSM 14980
5 reactions and 9 genes.
The model file names no subsystems; reactions are grouped by the subsystem or pathway that their identifiers have in BiGG, VMH, KEGG or MetaCyc, so a group may be only a fragment of its pathway.

reaction | equation | compartment | EC | gene rule | PMID
ALAR: Alanine racemase | L-Alanine <-> D-Alanine | cytosol | 5.1.1.1 | WP_062280170.1 or WP_084785397.1 | -
ALATA_L: L-alanine transaminase | 2-Oxoglutarate + L-Alanine <-> L-Glutamate + Pyruvate | cytosol | 2.6.1.2 | WP_062281003.1 or WP_062282278.1 | -
ASPTA: Aspartate transaminase | 2-Oxoglutarate + L-Aspartate <-> L-Glutamate + Oxaloacetate | cytosol | 2.6.1.1 | WP_062282650.1 or WP_062284791.1 | -
ASNS1: Asparagine synthase (glutamine-hydrolysing) | L-Aspartate + ATP + L-Glutamine + H2O -> AMP + L-Asparagine + L-Glutamate + H+ + Diphosphate | cytosol | 6.3.5.4 | WP_062285361.1 | -
ASPT: L-aspartase | L-Aspartate -> Fumarate + Ammonium | cytosol | 4.3.1.1 | WP_062282060.1 or WP_062283531.1 | -